O-Antigen nucleotide sugar biosynthesis - Xylanimonas cellulosilytica
KEGG pathway xce00541
Organism: Xylanimonas cellulosilytica (Prokaryotes > Bacteria > Actinomycetota > Xylanimonas)
The steps and any description are KEGG's general ones. This genome's genes are matched to them by orthology.
Class: Metabolism > Glycan biosynthesis and metabolism

[dTDP-L-Rha biosynthesis, Glc-1P => dTDP-L-Rha (module M00793, complete in this genome)]
1) D-Glucose 1-phosphate => dTDP-glucose. dTTP + D-Glucose 1-phosphate <=> Diphosphate + dTDP-glucose (R02328, EC 2.7.7.24). Catalysed by glucose-1-phosphate thymidylyltransferase: Xcel_2557.
2) dTDP-glucose => dTDP-4-oxo-6-deoxy-D-glucose. dTDP-glucose <=> dTDP-4-oxo-6-deoxy-D-glucose + H2O (R06513, EC 4.2.1.46). Catalysed by dTDP-glucose 4,6-dehydratase: Xcel_2563.
3) dTDP-4-oxo-6-deoxy-D-glucose <=> dTDP-4-dehydro-beta-L-rhamnose (R06514, EC 5.1.3.13). Catalysed by dTDP-4-dehydrorhamnose 3,5-epimerase: Xcel_2560.
4) dTDP-4-dehydro-beta-L-rhamnose => dTDP-L-rhamnose. dTDP-L-rhamnose + NADP+ <=> dTDP-4-dehydro-beta-L-rhamnose + NADPH + H+ (R02777, EC 1.1.1.133). Catalysed by dTDP-4-dehydrorhamnose reductase: Xcel_2559.

[Further reactions]
UDP-glucose => UDP-glucuronate. UDP-glucose + H2O + 2 NAD+ <=> UDP-glucuronate + 2 NADH + 2 H+ (R00286, EC 1.1.1.22). Catalysed by UDPglucose 6-dehydrogenase: Xcel_2850.
UDP-2-acetamido-3-amino-2,3-dideoxy-alpha-D-glucuronate => UDP-2,3-diacetamido-2,3-dideoxy-alpha-D-glucuronate. Acetyl-CoA + UDP-2-acetamido-3-amino-2,3-dideoxy-alpha-D-glucuronate <=> CoA + UDP-2,3-diacetamido-2,3-dideoxy-alpha-D-glucuronate (R10100, EC 2.3.1.201). Catalysed by UDP-2-acetamido-3-amino-2,3-dideoxy-glucuronate N-acetyltransferase: Xcel_2688.
D-Mannose 1-phosphate <=> GDP-mannose. GTP + D-Mannose 1-phosphate <=> Diphosphate + GDP-mannose (R00885, EC 2.7.7.13). Catalysed by mannose-1-phosphate guanylyltransferase: Xcel_0992.
D-Glucose 1-phosphate <=> UDP-glucose. UTP + D-Glucose 1-phosphate <=> Diphosphate + UDP-glucose (R00289, EC 2.7.7.9). Catalysed by UTP--glucose-1-phosphate uridylyltransferase: Xcel_1794.
N-Acetyl-alpha-D-glucosamine 1-phosphate => UDP-N-acetyl-alpha-D-glucosamine. UTP + N-Acetyl-alpha-D-glucosamine 1-phosphate <=> Diphosphate + UDP-N-acetyl-alpha-D-glucosamine (R00416, EC 2.7.7.23). Catalysed by bifunctional UDP-N-acetylglucosamine pyrophosphorylase / glucosamine-1-phosphate N-acetyltransferase: Xcel_2709.

[Modules complete in this genome]
dTDP-L-Rha biosynthesis, Glc-1P => dTDP-L-Rha (M00793)
